Pantothenate/CoA biosynthesis in Terriglobus roseus DSM 18391

Genome GCF_000265425.1 (Acidobacteriota); 6 of 13 orthologous groups present.

- PanB, Ketopantoate hydroxymethyltransferase (COG0413; EC 2.1.2.11): TERRO_RS14170 (WP_014786377.1, 304 aa)
  (6R)-5,10-methylene-5,6,7,8-tetrahydrofolate + 3-methyl-2-oxobutanoate + H2O = 2-dehydropantoate + (6S)-5,6,7,8-tetrahydrofolate
- PanE, Ketopantoate reductase (COG1893; EC 1.1.1.169): TERRO_RS04520 (WP_014784815.1, 307 aa)
  (R)-pantoate + NADP(+) = 2-dehydropantoate + NADPH + H(+)
- PanC, Pantothenate synthetase (pantoate--beta-alanine ligase, AMP-forming) (COG0414; EC 6.3.2.1): TERRO_RS14165 (WP_014786376.1, 288 aa)
  (R)-pantoate + beta-alanine + ATP = (R)-pantothenate + AMP + diphosphate + H(+)
- CoaBC, Phosphopantothenoylcysteine synthetase (COG0452; EC 4.1.1.36;EC 6.3.2.5): TERRO_RS14160 (WP_014786375.1, 414 aa)
  N-[(R)-4-phosphopantothenoyl]-L-cysteine + H(+) = (R)-4'-phosphopantetheine + CO2; (R)-4'-phosphopantothenate + L-cysteine + CTP = N-[(R)-4-phosphopantothenoyl]-L-cysteine + CMP + diphosphate + H(+)
- CoaD, Phosphopantetheine adenylyltransferase (COG0669; EC 2.7.7.3): TERRO_RS18635 (WP_014787262.1, 175 aa)
  (R)-4'-phosphopantetheine + ATP + H(+) = 3'-dephospho-CoA + diphosphate
- CoaE, Dephospho-CoA kinase (COG0237; EC 2.7.1.24): TERRO_RS04825 (WP_014784876.1, 227 aa)
  3'-dephospho-CoA + ATP = ADP + CoA + H(+)
Not found in this genome: PanD (COG0853), GadA (COG0076), aPPS (COG1701), CoaA (COG1072), PanK (COG5146), PoK (COG1829), CAB4 (COG1019)
